# desmoid tumor

Organism: Mus musculus
Source: Rat Genome Database disease ontology annotations
Evidence codes: ISO sequence orthology

A connective tissue benign neoplasm that occur most often in the abdomen, arms and legs.

Genes annotated directly (2):
- Ctnnb1 (catenin beta 1): ISO from ClinVar PMID:10597266
- Apc (APC, WNT signaling pathway regulator): ISO from ClinVar PMID:10597266

Identifier: DOID:0080366
Parent terms: is a connective tissue benign neoplasm
